Organism: Rattus norvegicus (translated from human by orthology)

Regulation collected from pathway and interaction resources:
1. A6JPB5 acts on [this gene product] [Cellinker; PMID 32589946]
2. A0A0G2JSI8 regulates transcription of [this gene product] [HTRIdb; PMID 20610535]

Target: Lypd6
Identifier: D3ZTT2
Protein name: Ly6/PLAUR domain-containing protein 6